A KEGG organism pathway
Organism: Desulforamulus ruminis (Prokaryotes > Bacteria > Clostridia > Desulforamulus)
The steps and any description are KEGG's general ones. This genome's genes are matched to them by orthology.

Reactions
* D-Ribose 5-phosphate + D-Glyceraldehyde 3-phosphate + L-Glutamine => Pyridoxal phosphate. D-Ribose 5-phosphate + D-Glyceraldehyde 3-phosphate + L-Glutamine <=> Pyridoxal phosphate + L-Glutamate + 3 H2O + Orthophosphate (R10089, EC 4.3.3.6). Catalysed by pyridoxal 5'-phosphate synthase pdxS subunit: Desru_0017; pyridoxal 5'-phosphate synthase pdxT subunit: Desru_0018.
* O-Phospho-4-hydroxy-L-threonine => 4-Hydroxy-L-threonine. O-Phospho-4-hydroxy-L-threonine + H2O <=> 4-Hydroxy-L-threonine + Orthophosphate (R05086, EC 4.2.3.1). Catalysed by threonine synthase: Desru_0014, Desru_2641.

Name of this pathway: Vitamin B6 metabolism - Desulforamulus ruminis
KEGG pathway dru00750
Class: Metabolism > Metabolism of cofactors and vitamins

Modules complete in this genome
* Pyridoxal phosphate biosynthesis, R5P + glyceraldehyde-3P + glutamine => pyridoxal-P (M00916)
